Organism: Actinoplanes derwentensis. Proteins placed by automatic annotation (unreviewed entries).

Sub-pathway: sulfite from sulfate
Step 1 of 3: sulfate adenylyltransferase (EC 2.7.7.4). Genes: cysN (SAMN04489716_7581, A0A1H2D0Q8)
  sulfate + ATP + H(+) = adenosine 5'-phosphosulfate + diphosphate [RHEA:18133]
Step 2 of 3: adenylyl-sulfate kinase (EC 2.7.1.25). Genes: cysC (SAMN04489716_6002, A0A1H2CJM2)
  adenosine 5'-phosphosulfate + ATP = 3'-phosphoadenylyl sulfate + ADP + H(+) [RHEA:24152]

Pathway: hydrogen sulfide biosynthesis (sulfur metabolism) in Actinoplanes derwentensis.
